CDP-diacylglycerol biosynthesis in Nereida ignava

Class: Phospholipid metabolism. Proteins placed by automatic annotation (unreviewed entries).

Sub-pathway: CDP-diacylglycerol from sn-glycerol 3-phosphate
Step 1 of 3: glycerol-3-phosphate 1-O-acyltransferase (EC 2.3.1.15). Genes: plsB (NIG5292_01888, A0A0U1NMW2)
  sn-glycerol 3-phosphate + an acyl-CoA = a 1-acyl-sn-glycero-3-phosphate + CoA [RHEA:15325]
Step 3 of 3: phosphatidate cytidylyltransferase (EC 2.7.7.41). Genes: cdsA (NIG5292_00340, A0A0U1NIL0)
  a 1,2-diacyl-sn-glycero-3-phosphate + CTP + H(+) = a CDP-1,2-diacyl-sn-glycerol + diphosphate [RHEA:16229]
